Lipoprotein biosynthesis (diacylglyceryl transfer) in Xaviernesmea oryzae

Class: Protein modification. Proteins placed by automatic annotation (unreviewed entries).

Member: phosphatidylglycerol--prolipoprotein diacylglyceryl transferase (EC 2.5.1.145). Genes: lgt (BJF93_11685, A0A1Q9AVA0)
  L-cysteinyl-[prolipoprotein] + a 1,2-diacyl-sn-glycero-3-phospho-(1'-sn-glycerol) = an S-1,2-diacyl-sn-glyceryl-L-cysteinyl-[prolipoprotein] + sn-glycerol 1-phosphate + H(+) [RHEA:56712]
